Organism: Clavispora lusitaniae ATCC 42720. Proteins placed by automatic annotation (unreviewed entries).

Member: gluconokinase (EC 2.7.1.12). Genes: CLUG_05108 (C4YAH0)
  D-gluconate + ATP = 6-phospho-D-gluconate + ADP + H(+) [RHEA:19433]

Pathway: D-gluconate degradation (carbohydrate acid metabolism) in Clavispora lusitaniae ATCC 42720.
